EMBL GEMs Paenibacillus alginolyticus DSM 5050 NBRC 15375: Inorganic Ion Transport and Metabolism
Organism: Paenibacillus alginolyticus DSM 5050 NBRC 15375
20 reactions and 17 genes.
The model file names no subsystems; reactions are grouped by the subsystem or pathway that their identifiers have in BiGG, VMH, KEGG or MetaCyc, so a group may be only a fragment of its pathway.

reaction | equation | compartment | EC | gene rule | PMID
CA2t3pp: Calcium (Ca+2) transport out via proton antiport (periplasm) | Calcium [cytosol] + H+ [periplasm] => H+ [cytosol] + Calcium [periplasm] | several | - | WP_029195597.1 | -
CLt3_2pp: Chloride transport out via proton antiport (2:1) (periplasm) | H+ [cytosol] + 2 Chloride [periplasm] => 2 Chloride [cytosol] + H+ [periplasm] | several | - | - | -
COBALT2abcpp: Cobalt (Co+2) ABC transporter (periplasm) | ATP [cytosol] + Co2+ [cytosol] + H2O [cytosol] => ADP [cytosol] + H+ [cytosol] + Phosphate [cytosol] + Co2+ [periplasm] | several | - | WP_029196412.1 | -
COBALT2t3pp: Cobalt (Co+2) transport out via proton antiport (periplasm) | Co2+ [cytosol] + H+ [periplasm] => H+ [cytosol] + Co2+ [periplasm] | several | - | WP_029197330.1 | -
CU1Opp: Cuprous Oxidase (Cu+1) | 4 Cu+ + 4 H+ + O2 => 4 Cu2+ + 2 H2O | periplasm | 1.16.3 | WP_029194338.1 or WP_084160599.1 | -
CU2tpp: Copper transport in via permease (no H+) | Cu2+ [periplasm] => Cu2+ [cytosol] | several | - | - | -
FE2abcpp: Iron (II) transport via ABC system (periplasm) | ATP [cytosol] + H2O [cytosol] + Fe2+ [periplasm] => ADP [cytosol] + Fe2+ [cytosol] + H+ [cytosol] + Phosphate [cytosol] | several | - | WP_029199239.1 | -
FEROpp: Ferroxidase | 4 Fe2+ + 4 H+ + O2 => 4 Fe3+ + 2 H2O | periplasm | 1.16.3.1 | WP_029194338.1 or WP_084160599.1 | -
FE3abcpp: Iron (III) transport via ABC system (periplasm to cytoplasm) | ATP [cytosol] + H2O [cytosol] + Fe3+ [periplasm] => ADP [cytosol] + Fe3+ [cytosol] + H+ [cytosol] + Phosphate [cytosol] | several | 3.6.3.30 | WP_029195793.1 and WP_029195795.1 and WP_084160212.1 | -
Kt3pp: Potassium transport out via proton antiport (periplasm) | Potassium [cytosol] + H+ [periplasm] => H+ [cytosol] + Potassium [periplasm] | several | - | WP_029198749.1 | -
MG2uabcpp: Magnesium (Mg+2) ABC transporter (ubtake, periplasm) | ATP [cytosol] + H2O [cytosol] + Magnesium [periplasm] => ADP [cytosol] + H+ [cytosol] + Magnesium [cytosol] + Phosphate [cytosol] | several | 3.6.3.2 | WP_029196299.1 | -
MN2t3pp: Manganese (Mn+2) transport out via proton antiport (periplasm) | Mn2+ [cytosol] + H+ [periplasm] => H+ [cytosol] + Mn2+ [periplasm] | several | - | WP_029197330.1 | -
NAt3pp: Sodium transport out via proton antiport (cytoplasm to periplasm) | Sodium [cytosol] + H+ [periplasm] => H+ [cytosol] + Sodium [periplasm] | several | - | WP_029195715.1 or WP_029197344.1 or WP_029198749.1 | -
NH4tpp: Ammonia reversible transport (periplasm) | Ammonium [periplasm] <=> Ammonium [cytosol] | several | - | none (spontaneous) | -
NI2t3pp: Nickle (Ni+2) transport out via proton antiport (periplasm) | Nickel [cytosol] + H+ [periplasm] => H+ [cytosol] + Nickel [periplasm] | several | - | WP_029197330.1 | -
O2tpp: O2 transport via diffusion (periplasm) | O2 [periplasm] <=> O2 [cytosol] | several | - | none (spontaneous) | -
SULabcpp: Sulfate transport via ABC system (periplasm) | ATP [cytosol] + H2O [cytosol] + Sulfate [periplasm] => ADP [cytosol] + H+ [cytosol] + Phosphate [cytosol] + Sulfate [cytosol] | several | 3.6.3.25 | WP_029198657.1 and WP_029198658.1 and WP_029198659.1 and WP_036635120.1 | -
ZN2t3pp: Zinc (Zn+2) transport out via proton antiport (periplasm) | Zinc [cytosol] + H+ [periplasm] => H+ [cytosol] + Zinc [periplasm] | several | - | WP_029197330.1 | -
CD2t3pp: Cadmium (Cd+2) transport out via proton antiport (periplasm) | Cadmium [cytosol] + H+ [periplasm] => H+ [cytosol] + Cadmium [periplasm] | several | - | WP_029197330.1 | -
CD2tpp: Cadmium (+2) transport in via permease (no H+) | Cadmium [periplasm] => Cadmium [cytosol] | several | - | - | -

Genes: WP_029195597.1, WP_029197330.1, WP_029196412.1, WP_029194338.1, WP_084160599.1, WP_029199239.1, WP_029195793.1, WP_029195795.1, WP_084160212.1, WP_029198749.1, WP_029196299.1, WP_029195715.1, WP_029197344.1, WP_029198657.1, WP_029198658.1, WP_029198659.1, WP_036635120.1